# Protein homeostasis > ubiquitin-proteasome system > membrane-associated protein degradation > inner nuclear membrane-associated protein degradation (INMAD)

Organism: Arabidopsis thaliana
Source: MapMan bin assignment (MapMan store resource 532)

Protein homeostasis > ubiquitin-proteasome system > membrane-associated protein degradation > inner nuclear membrane-associated protein degradation (INMAD) > substrate-to-CDC48 bridging factor (PUX3/4/5) (4):
- PUX5 (serine/threonine protein phosphatase 2A 55 kDa regulatory subunit B prime gamma)
- PUX3 (UBA/UBX domain protein)
- PUX4 (plant UBX domain containing protein 4)
- AT3G21660 (UBX domain-containing protein)

Identifier: 19.2.4.5
Parent bin: Protein homeostasis > ubiquitin-proteasome system > membrane-associated protein degradation
Child terms with annotated genes: Protein homeostasis > ubiquitin-proteasome system > membrane-associated protein degradation > inner nuclear membrane-associated protein degradation (INMAD) > substrate-to-CDC48 bridging factor (PUX3/4/5) (4)
